Myo-inositol degradation into D-glucuronate in Grosmannia clavigera kw1407

Class: Polyol metabolism. Proteins placed by automatic annotation (unreviewed entries).

Sub-pathway: D-glucuronate from myo-inositol
Step 1 of 1: inositol oxygenase (EC 1.13.99.1). Genes: CMQ_2745 (F0XHT5)
  myo-inositol + O2 = D-glucuronate + H2O + H(+) [RHEA:23696]
